Valine, leucine and isoleucine degradation in Bifidobacteriaceae bacterium N170
Subsystem of 2021364.4 (emmamglass/Gardnerella_Pangenome), a genome-scale metabolic model of Bifidobacteriaceae bacterium N170. It holds 4 reactions and 3 genes.
The model file names no subsystems; reactions are grouped by the subsystem or pathway that their identifiers have in BiGG, VMH, KEGG or MetaCyc, so a group may be only a fragment of its pathway.
Identifiers like gva:HMPREF0424_0858 are KEGG genes, often of other species, which seem to stand in for this genome's matching genes.

1. Valine Transaminase, EC 2.6.1.42, 2.6.1.6
   2-Oxoglutarate + L-Valine <-> L-Glutamate + 3-Methyl-2-oxobutanoate  (cytosol)
   Genes: gva:HMPREF0424_0858

2. Isoleucine Transaminase, EC 2.6.1.42
   2-Oxoglutarate + L-Isoleucine <-> 3MOP + L-Glutamate  (cytosol)
   Genes: gva:HMPREF0424_0858

3. BRANCHED-CHAINAMINOTRANSFERLEU-RXN, EC 2.6.1.42, 2.6.1.6, 2.6.1.67
   L-Leucine + 2-Oxoglutarate <-> 4MOP + L-Glutamate  (cytosol)
   Genes: gva:HMPREF0424_0858

4. Propionyl-Coa Carboxylase, EC 6.4.1.3
   Propionyl-CoA + ATP + H2CO3 -> D-methylmalonyl-CoA + ADP + Phosphate + H+  (cytosol)
   Genes: gvh:HMPREF9231_0304 or gvg:HMPREF0421_21230